Organism: Fusobacterium ulcerans 12-1B. Proteins placed by automatic annotation (unreviewed entries).

Sub-pathway: phenylpyruvate from prephenate
Step 1 of 1: prephenate dehydratase (EC 4.2.1.51); chorismate mutase (EC 5.4.99.5). Genes: HMPREF0402_02861 (H1PWR8)
  prephenate + H(+) = 3-phenylpyruvate + CO2 + H2O [RHEA:21648]
  chorismate = prephenate [RHEA:13897]

Pathway: L-phenylalanine biosynthesis (amino-acid biosynthesis) in Fusobacterium ulcerans 12-1B.
